A KEGG organism pathway
Organism: Terribacillus sp. DMT04 (Prokaryotes > Bacteria > Bacilli > Terribacillus)
Projected from a reference pathway through KEGG orthologs, so not all of it need apply to this organism.

Reaction sequence 1 (genes listed for only part of it)
1. Pyruvate => (R)-2-Methylmalate. Reaction R07399. No gene is listed for this step.
2. (R)-2-Methylmalate <=> 2-Methylmaleate. (R)-2-Methylmalate <=> 2-Methylmaleate + H2O (R03896, EC 4.2.1.35). Catalysed by 3-isopropylmalate/(R)-2-methylmalate dehydratase large subunit: leuC (KS242_07035); 3-isopropylmalate/(R)-2-methylmalate dehydratase small subunit: leuD (KS242_07030).
3. 2-Methylmaleate <=> D-erythro-3-Methylmalate. 2-Methylmaleate + H2O <=> D-erythro-3-Methylmalate (R03898, EC 4.2.1.35). Catalysed by 3-isopropylmalate/(R)-2-methylmalate dehydratase large subunit: leuC; 3-isopropylmalate/(R)-2-methylmalate dehydratase small subunit: leuD.
4. D-erythro-3-Methylmalate <=> 2-Oxobutanoate. 2-Oxobutanoate + CO2 + NADH + H+ <=> D-erythro-3-Methylmalate + NAD+ (R00994, EC 1.1.1.85). Catalysed by 3-isopropylmalate dehydrogenase: leuB (KS242_07040).

Further reactions
Pyruvate => (S)-2-Acetolactate. (S)-2-Acetolactate + CO2 <=> 2 Pyruvate (R00226, EC 2.2.1.6). Catalysed by acetolactate synthase I/II/III large subunit: ilvB (KS242_07060), KS242_12910; acetolactate synthase I/III small subunit: ilvN (KS242_07055).
Itaconate <=> Itaconyl-CoA. ATP + Itaconate + CoA <=> ADP + Orthophosphate + Itaconyl-CoA (R02404, EC 6.2.1.5). Catalysed by succinyl-CoA synthetase alpha subunit: sucD (KS242_07930); succinyl-CoA synthetase beta subunit: sucC (KS242_07925).

Name of this pathway: C5-Branched dibasic acid metabolism - Terribacillus sp. DMT04
KEGG pathway taid00660
Class: Metabolism > Carbohydrate metabolism
